Transport in Coprothermobacter proteolyticus DSM 5265
Subsystem of EMBL GEMs Coprothermobacter proteolyticus DSM 5265, a genome-scale metabolic model of Coprothermobacter proteolyticus DSM 5265. It holds 49 reactions and 27 genes.
The model file names no subsystems; reactions are grouped by the subsystem or pathway that their identifiers have in BiGG, VMH, KEGG or MetaCyc, so a group may be only a fragment of its pathway.

- H+ [extracellular space] + 2-Phosphoglycolate [extracellular space] ⇌ 2-Phosphoglycolate [cytosol] + H+ [cytosol]. 2 Phosphoglycolate transport inout via proton symport, no gene assigned.
- 3'-AMP [extracellular space] + H+ [extracellular space] ⇌ H+ [cytosol] + 3'-AMP [cytosol]. 3  AMP transport inout via proton symport, no gene assigned.
- 3'-cmp [extracellular space] + H+ [extracellular space] ⇌ H+ [cytosol] + 3'-cmp [cytosol]. 3  CMP transport in via proton symport, no gene assigned.
- 3'-GMP [extracellular space] + H+ [extracellular space] ⇌ H+ [cytosol] + 3'-GMP [cytosol]. Guanosine 3  phsophate transport inout via proton symport, no gene assigned.
- 3'-UMP [extracellular space] + H+ [extracellular space] ⇌ H+ [cytosol] + 3'-UMP [cytosol]. 3  UMP transport in via proton symport, no gene assigned.
- 4-Hydroxy-L-threonine [extracellular space] ⇌ 4-Hydroxy-L-threonine [periplasm]. 4-hydroxy-L-threonine transport, no gene assigned.
- L Arabinitol [extracellular space] ⇌ L Arabinitol [cytosol]. L arabinitol transport via passive diffusion, no gene assigned.
- 4-Aminobenzoate [extracellular space] ⇌ 4-Aminobenzoate [cytosol]. 4 aminobenzoate extracellular to cytosol, no gene assigned.
- L-Arabinose [extracellular space] + H+ [extracellular space] ⇌ L-Arabinose [cytosol] + H+ [cytosol]. L-arabinose transport via proton symport, no gene assigned.
- ATP [cytosol] + Calcium [cytosol] + H2O [cytosol] → ADP [cytosol] + H+ [cytosol] + Phosphate [cytosol] + Calcium [extracellular space]. Calcium efflux  via ABC system (EC 3.6.3, 3.6.3.8), encoded by WP_012543543.1.
- Cadmium [cytosol] + H+ [extracellular space] + Potassium [extracellular space] → H+ [cytosol] + Potassium [cytosol] + Cadmium [extracellular space]. Cadminum transport out via antiport, no gene assigned.
- ATP [cytosol] + H2O [cytosol] + Co2+ [extracellular space] → ADP [cytosol] + Co2+ [cytosol] + H+ [cytosol] + Phosphate [cytosol]. Cobalt transport via ABC system, encoded by WP_012543557.1 and WP_012543664.1 and WP_012544754.1.
- CoA [extracellular space] ⇌ CoA [cytosol]. COAt, no gene assigned.
- ATP [cytosol] + Cu2+ [cytosol] + H2O [cytosol] → ADP [cytosol] + H+ [cytosol] + Phosphate [cytosol] + Cu2+ [extracellular space]. Copper export via ATPase (EC 3.6.3.4), encoded by WP_012543978.1.
- H+ [extracellular space] + D-Serine [extracellular space] ⇌ H+ [cytosol] + D-Serine [cytosol]. D-serine transport via proton symport, no gene assigned.
- ATP [cytosol] + H2O [cytosol] + Fe2+ [extracellular space] → ADP [cytosol] + Fe2+ [cytosol] + H+ [cytosol] + Phosphate [cytosol]. Iron (II) transport via ABC system, encoded by WP_012543560.1 or (WP_012543560.1 and WP_012543891.1).
- ATP [cytosol] + H2O [cytosol] + 2 Citrate [extracellular space] + Fe3+ [extracellular space] → ADP [cytosol] + 2 Citrate [cytosol] + Fe3+ [cytosol] + H+ [cytosol] + Phosphate [cytosol]. Iron  III  dicitrate transport via ABC system, encoded by WP_012543480.1 and WP_012544636.1.
- Phosphoenolpyruvate [cytosol] + D-Fructose [extracellular space] → D-Fructose 1-phosphate [cytosol] + Pyruvate [cytosol]. D-fructose transport via PEP:Pyr PTS, encoded by WP_041735528.1 or (WP_012544444.1 and WP_012544706.1 and WP_041735528.1).
- ATP [cytosol] + H2O [cytosol] + D-Galactose [extracellular space] → ADP [cytosol] + D-Galactose [cytosol] + H+ [cytosol] + Phosphate [cytosol]. D-galactose transport via ABC system (EC 3.6.3.17), no gene assigned.
- Phosphoenolpyruvate [cytosol] + Galactitol [extracellular space] → Galactitol 1-phosphate [cytosol] + Pyruvate [cytosol]. Galactitol transport via PEP:Pyr PTS, no gene assigned.
- H+ [extracellular space] + D Gluconate [extracellular space] → H+ [cytosol] + D Gluconate [cytosol]. D gluconate transport via proton symport, encoded by WP_012544418.1.
- D-Gluconate [extracellular space] + H+ [extracellular space] ⇌ D-Gluconate [cytosol] + H+ [cytosol]. D-gluconate transport via proton symport, reversible, encoded by WP_012544644.1.
- ATP [cytosol] + H2O [cytosol] + L-Glutamate [extracellular space] → ADP [cytosol] + L-Glutamate [cytosol] + H+ [cytosol] + Phosphate [cytosol]. L-glutamate transport via ABC system (EC 3.6.3.21), encoded by WP_012544314.1 and WP_041736033.1.
- Glycogen [extracellular space] → Glycogen [cytosol]. Glycogen transport in, no gene assigned.
- H+ [periplasm] + Hexadecanoate (n-C16:0) [periplasm] → H+ [cytosol] + Hexadecanoate (n-C16:0) [cytosol]. Hexadecanoate transport via proton symport, no gene assigned.
- H+ [extracellular space] + L-Histidine [extracellular space] ⇌ H+ [cytosol] + L-Histidine [cytosol]. L histidine reversible transport via proton symport, no gene assigned.
- Indole 3 acetaldehyde [cytosol] ⇌ Indole 3 acetaldehyde [extracellular space]. Indoleacetaldehyde transport  extracellular, no gene assigned.
- H+ [extracellular space] + Myo-Inositol [extracellular space] ⇌ H+ [cytosol] + Myo-Inositol [cytosol]. Inositol transport in via proton symport, no gene assigned.
- L-Lactate [cytosol] + Sodium [cytosol] + 2 H+ [extracellular space] + L-Malate [extracellular space] → 2 H+ [cytosol] + L-Malate [cytosol] + L-Lactate [extracellular space] + Sodium [extracellular space]. Malate HNa lactate antiporter, encoded by WP_012544333.1.
- ATP [cytosol] + H2O [cytosol] + Maltoheptaose [extracellular space] → ADP [cytosol] + H+ [cytosol] + Maltoheptaose [cytosol] + Phosphate [cytosol]. MALTHPabc, no gene assigned.
- H+ [extracellular space] + D-Mannose 1-phosphate [extracellular space] ⇌ H+ [cytosol] + D-Mannose 1-phosphate [cytosol]. MAN1P transport inout via proton symport, no gene assigned.
- ATP [cytosol] + H2O [cytosol] + Melibiose [extracellular space] → ADP [cytosol] + H+ [cytosol] + Melibiose [cytosol] + Phosphate [cytosol]. Melibiose transport via ABC system (import), no gene assigned.
- Magnesium [extracellular space] → Magnesium [cytosol]. Magnesium transport in/out via permease (no H+), encoded by WP_012544227.1.
- ATP [cytosol] + H2O [cytosol] + Nickel [extracellular space] → ADP [cytosol] + H+ [cytosol] + Nickel [cytosol] + Phosphate [cytosol]. Nickel transport via ABC system (EC 3.6.3.24), no gene assigned.
- H+ [periplasm] + Undecaprenyl diphosphate galactose-rhamnose-mannose-abequose-acetyl [cytosol] → H+ [cytosol] + Undecaprenyl diphosphate galactose-rhamnose-mannose-abequose-acetyl [periplasm]. O-antigen unit (O5) translocase, no gene assigned.
- Undecaprenyl diphosphate galactose-rhamnose-mannose-abequose-acetyl [periplasm] → Undecaprenyl diphosphate galactose-rhamnose-mannose-abequose-acetyl [extracellular space]. O-antigen unit (O5) translocase, no gene assigned.
- H+ [periplasm] + Octadecenoate (n-C18:1) [periplasm] → H+ [cytosol] + Octadecenoate (n-C18:1) [cytosol]. Octadecenoate transport via proton symport, no gene assigned.
- Phthiocerol dimycocerosate A (Mtb) [cytosol] → Phthiocerol dimycocerosate A (Mtb) [extracellular space]. Pdima translocase, no gene assigned.
- H+ [extracellular space] + L-Phenylalanine [extracellular space] ⇌ H+ [cytosol] + L-Phenylalanine [cytosol]. L phenylalanine reversible transport via proton symport, no gene assigned.
- ATP [cytosol] + H2O [cytosol] + Phosphate [extracellular space] → ADP [cytosol] + H+ [cytosol] + 2 Phosphate [cytosol]. Phosphate transport via ABC system (EC 3.6.3.27), encoded by WP_041735752.1 or (WP_012543428.1 and WP_012543629.1 and WP_012544075.1 and WP_041735752.1).
- 3 Sodium [extracellular space] + Phosphate [extracellular space] → 3 Sodium [cytosol] + Phosphate [cytosol]. Phosphate transport in/out via three Na+ symporter, encoded by WP_012544297.1.
- ATP [cytosol] + H2O [cytosol] + D-Ribose [extracellular space] → ADP [cytosol] + H+ [cytosol] + Phosphate [cytosol] + D-Ribose [cytosol]. D-ribose transport via ABC system (EC 3.6.3.17), encoded by WP_012543951.1 and WP_012544589.1 and WP_041735839.1 and WP_083760238.1.
- H+ [extracellular space] + Riboflavin [extracellular space] → H+ [cytosol] + Riboflavin [cytosol]. Riboflavin transport in via proton symport, no gene assigned.
- H+ [extracellular space] + Shikimate [extracellular space] ⇌ H+ [cytosol] + Shikimate [cytosol]. SKMt2, no gene assigned.
- Sulfur [extracellular space] ⇌ Sulfur [cytosol]. Sulfur diffusion, spontaneous (no gene).
- H+ [extracellular space] + L-Threonine [extracellular space] ⇌ H+ [cytosol] + L-Threonine [cytosol]. L threonine reversible transport via proton symport, no gene assigned.
- H+ [extracellular space] + L-Tryptophan [extracellular space] ⇌ H+ [cytosol] + L-Tryptophan [cytosol]. L tryptophan reversible transport via proton symport, no gene assigned.
- H+ [periplasm] + Tetradecanoate (n-C14:0) [periplasm] → H+ [cytosol] + Tetradecanoate (n-C14:0) [cytosol]. Tetradecanoate transport via proton symport, no gene assigned.
- H+ [extracellular space] + L-Tyrosine [extracellular space] ⇌ H+ [cytosol] + L-Tyrosine [cytosol]. L tyrosine reversible transport via proton symport, no gene assigned.

Genes: WP_012543543.1, WP_012543557.1, WP_012543664.1, WP_012544754.1, WP_012543978.1, WP_012543560.1, WP_012543891.1, WP_012543480.1, WP_012544636.1, WP_041735528.1, WP_012544444.1, WP_012544706.1, WP_012544418.1, WP_012544644.1, WP_012544314.1, WP_041736033.1, WP_012544333.1, WP_012544227.1, WP_041735752.1, WP_012543428.1, WP_012543629.1, WP_012544075.1, WP_012544297.1, WP_012543951.1, WP_012544589.1, WP_041735839.1, WP_083760238.1